Organism: Neolamprologus brichardi. Proteins placed by automatic annotation (unreviewed entries).

Sub-pathway: (S)-lactate from pyruvate
Step 1 of 1: L-lactate dehydrogenase (EC 1.1.1.27). Genes: ENSNBRG00000006820.1 (A0A3Q4GHP0), ENSNBRG00000021027.1 (A0A3Q4HUI3), ENSNBRG00000021207.1 (A0A3Q4IAU7)
  (S)-lactate + NAD(+) = pyruvate + NADH + H(+) [RHEA:23444]

Pathway: pyruvate fermentation to lactate (fermentation) in Neolamprologus brichardi.
